Organism: Lactuca sativa
Source: MapMan bin assignment (PLAZA 5.0)

Genes assigned to this bin (5):
Lsat_1_v5_gn_7_105180, Lsat_1_v5_gn_9_96840, Lsat_1_v5_gn_1_9780, Lsat_1_v5_gn_1_9760, Lsat_1_v5_gn_7_86840

MapMan bin: Photosynthesis > photophosphorylation > photosystem II > assembly > thioredoxin (TRX-M)
Identifier: 1.1.1.3.22
Parent bin: Photosynthesis > photophosphorylation > photosystem II > assembly
